A KEGG organism pathway
Organism: Equus przewalskii (Przewalski's horse) (Eukaryotes > Animals > Mammals > Perissodactyla)
Derived from the reference map by orthology, which does not show that the pathway is active here.

## Reactions
Starch => D-Glucose. Starch + H2O <=> D-Glucose + Starch (R01790, EC 3.2.1.3). Catalysed by maltase-glucoamylase: 103558278, MGAM (103558279).
Maltose => D-Glucose. Maltose + H2O <=> 2 D-Glucose (R00028, EC 3.2.1.20). Catalysed by maltase-glucoamylase: 103558278, MGAM; lysosomal alpha-glucosidase: GAA (103547327); neutral alpha-glucosidase C: GANC (103549941).
Dextrin => D-Glucose. Dextrin + H2O <=> D-Glucose + Dextrin (R01791, EC 3.2.1.3). Catalysed by maltase-glucoamylase: 103558278, MGAM.
Sucrose => D-Glucose + D-Fructose. Sucrose + H2O <=> D-Fructose + D-Glucose (R00801, EC 3.2.1.20). Catalysed by maltase-glucoamylase: 103558278, MGAM; lysosomal alpha-glucosidase: GAA; neutral alpha-glucosidase C: GANC.

Name of this pathway: Starch and sucrose metabolism - Equus przewalskii (Przewalski's horse)
KEGG pathway epz00500
Class: Metabolism > Carbohydrate metabolism

## Modules complete in this genome
Glycogen degradation, glycogen => glucose-6P (M00855)
Glycogen biosynthesis, glucose-1P => glycogen/starch (M00854)
